Alpha-ribazole biosynthesis in Caenimonas sedimenti

Class: Nucleoside biosynthesis. Proteins placed by automatic annotation (unreviewed entries).

Sub-pathway: alpha-ribazole from 5,6-dimethylbenzimidazole
Step 1 of 2: nicotinate-nucleotide--dimethylbenzimidazole phosphoribosyltransferase (EC 2.4.2.21). Genes: cobT (FN976_09340, A0A562ZT71)
  5,6-dimethylbenzimidazole + nicotinate beta-D-ribonucleotide = alpha-ribazole 5'-phosphate + nicotinate + H(+) [RHEA:11196]
